Target: Tomm20
Organism: Mus musculus (translated from human by orthology)
Evidence: text mining, prediction, high-throughput screens or automatic expansion of pathway diagrams; not curated as such by hand
Identifier: Q9DCC8
Protein name: Mitochondrial import receptor subunit TOM20 homolog

Text-mined or predicted regulation:
Nfe2l2 (Nuclear factor erythroid 2-related factor 2) induces transcription of Tomm20 [ExTRI, GEREDB; PMID 17300881]
Transcription factors without a cited paper, each regulates transcription of Tomm20: Cebpa, Ctcf, E2f4, Egr1, Esr1, Fos, Foxa1, Foxp1, Hnf4a, Mitf, Stat1, Tal1, Znf263 [PAZAR, DoRothEA confidence D]; Ets1 [HOCOMOCO, JASPAR, PAZAR, DoRothEA confidence C]; Nrf1 [ENCODE-proximal]; Snapc4, Zfx [ReMap, DoRothEA confidence D]